Regulon: 943596 targets
Species: Arabidopsis lyrata
Database: PlantRegMap
Method: promoter scan with the factor's binding motif, no further support

Genes with the motif in their promoter (229):
941873 938710 474279 484689 487574 347530 497456 938677 914811 887947 929279 952441 478724 894967 950365 937867 951995 938693 924080 931968 947320 481046 485004 484067 950508
940215 477251 496538 491272 907346 481035 915049 906322 915998 483733 897090 929417 901980 330293 359470 342282 481271 948474 471130 474278 933779 330172 486447 887404 336289
491747 949661 934795 477924 335550 351315 359469 484576 947095 494458 491244 331488 887716 887948 486114 898776 936523 905172 342718 474690 930062 482894 928759 479415 931392
322443 931400 901566 940211 889700 472573 939877 939281 903382 937275 478816 335524 936012 470916 934986 494335 495052 939290 474064 896356 476363 338096 482264 481505 333307
905110 474922 470210 900464 326746 488332 929330 930960 479573 478813 933305 356470 924709 928844 916831 479277 935559 910311 897165 952280 918672 335722 358290 492028 918920
952483 932621 917052 951098 323881 492542 478845 927006 930044 932563 925686 903326 909881 492279 909839 319035 472088 472214 942700 890477 486574 952505 339926 928751 887599
891613 913777 472703 488140 482437 900866 482282 344098 338947 481615 928750 944975 314644 318837 950075 336233 939289 891408 921232 927446 356397 924268 490304 896718 313246
913423 923101 315144 488470 934838 481036 337983 889167 942073 926864 948476 934220 480314 900117 342719 938620 892758 919644 938043 489493 894731 932562 491097 317521 323305
906094 932972 927505 486603 471894 470958 313265 477663 944682 480415 931375 496643 487973 486647 355459 470871 935150 908052 483622 927333 315690 937021 492144 482546 494807
475736 337733 950298 472427
